Pathway: Neuroactive ligand signaling - Vulpes lagopus (Arctic fox)
KEGG pathway vlg04082
Organism: Vulpes lagopus (Arctic fox) (Eukaryotes > Animals > Mammals > Carnivora)
Genes are placed on KEGG's reference pathway by orthology. The organism may not use every step.
Class: Environmental Information Processing > Signaling molecules and interaction

[Interactions and regulation (reference wiring, genes placed by orthology)]
- L-Glutamate is linked to GRM1/GRM5, GRM2 group (GRM2, GRM3, GRM4, GRM6, GRM7, GRM8), GRIN3A group (GRIN3A, GRIN3B, GRIN1, GRIN2A, GRIN2B, GRIN2C, GRIN2D), GRIA1 group (GRIA1, GRIA2, GRIA3, GRIA4), GRIK1 group (GRIK1, GRIK2, GRIK3, GRIK4, GRIK5) and SLC1A1 group (SLC1A1, SLC1A2, SLC1A3, SLC1A6, SLC1A7) (relation type not given).
- GRM1/GRM5 activates GNAQ and 121477898 [GNAS]/121477899 [GNAS].
- GNAQ activates PLCB3 group (PLCB3, PLCB2, PLCB1, PLCB4).
- PLCB3 group is linked to PRKCA/PRKCB/PRKCG via Diacylglycerol.
- 121477898 [GNAS]/121477899 [GNAS] activates ADCY1 group (ADCY1, ADCY2, ADCY3, ADCY5, ADCY6, ADCY7, ADCY8, ADCY9, ADCY4, 121492610 [ADCY1]).
- ADCY1 group is linked to PRKACB/PRKACA via 3',5'-Cyclic AMP.
- GRM2 group activates GNB5 group (GNB5, GNAI1, GNAI3, GNAI2, GNAO1, GNB1, GNB2, GNB3, GNG3, GNG4, GNG5, GNG7, GNG10, GNG11, GNGT1, GNGT2, GNG13, GNG2, GNG12, GNG14, GNB4, GNG8, 121495222 [GNG5], 121494658 [GNG10]).
- GNB5 group inhibits ADCY2 group (ADCY1, ADCY2, ADCY3, ADCY5, ADCY6, ADCY7, ADCY8, ADCY9, ADCY4, GABRR3, GABRR1, GABRR2, 121492610 [ADCY1]).
- Calcium cation/Sodium cation is linked to GRIN3A group (relation type not given).
- Sodium cation is linked to GRIA1 group (relation type not given).
- L-Adrenaline/L-Noradrenaline is linked to ADRA1D/ADRA1B/ADRA1A, ADRB1/ADRB2, ADRA2A/ADRA2B/ADRA2C and SLC6A2 (relation type not given).
- ADRA1D/ADRA1B/ADRA1A activates GNA11/GNAQ.
- GNA11/GNAQ activates PLCB3 group.
- ADRA2A/ADRA2B/ADRA2C activates GNB5 group.
- GNB5 group inhibits ADCY1 group.
- ADRB1/ADRB2 activates 121477898 [GNAS]/121477899 [GNAS].
- L-Adrenaline/L-Noradrenaline is linked to SLC18A2/SLC18A1 (relation type not given).
- Sodium cation/Calcium cation is linked to GRIK1 group (relation type not given).
- L-Glutamate is linked to SLC17A6/SLC17A7/SLC17A8 (relation type not given).
- Histamine is linked to HRH1, HRH2 and HRH3 (relation type not given).
- HRH3 activates GNB5 group.
- HRH2 activates 121477898 [GNAS]/121477899 [GNAS].
- HRH1 activates GNA11/GNAQ.
- Histamine is linked to SLC18A2/SLC18A1 (relation type not given).
- 4-Aminobutanoate is linked to GABBR1/GABBR2, GABRR3 group (GABRR3, GABRR1, GABRR2, GABRA2, GABRA4, GABRA3, GABRA1, GABRA6, GABRA5, GABRB1, GABRB2, GABRB3, GABRD, GABRE, GABRG1, GABRG2, GABRP, GABRQ) and SLC6A1 group (SLC6A1, SLC6A11, SLC6A12, SLC6A13) (relation type not given).
- GABBR1/GABBR2 activates GNB5 group.
- Glycine is linked to GLRA1/GLRB/GLRA3 and SLC6A5/SLC6A9 (relation type not given).
- Cl- is linked to GLRA1/GLRB/GLRA3 (relation type not given).
- 4-Aminobutanoate is linked to SLC32A1 (relation type not given).
- ATP/ADP/UTP is linked to P2RY1 group (P2RY1, P2RY2, P2RY4, P2RY6, 121495494 [P2RY11]) (relation type not given).
- P2RY1 group activates GNA11/GNAQ.
- ATP is linked to 121495494 [P2RY11] (relation type not given).
- 121495494 [P2RY11] activates 121477898 [GNAS]/121477899 [GNAS].
- Acetylcholine is linked to CHRM1/CHRM3/CHRM5, CHRM2/CHRM4 and CHRNA3 group (CHRNA3, CHRNA4, CHRNA7, CHRNB2, CHRNB4, CHRNA6) (relation type not given).
- CHRM2/CHRM4 activates GNB5 group.
- CHRM1/CHRM3/CHRM5 activates GNA11/GNAQ.
- Glycine is linked to SLC32A1 (relation type not given).
- ADP/UDP-glucose is linked to P2RY13/P2RY12/P2RY14 (relation type not given).
- P2RY13/P2RY12/P2RY14 activates GNB5 group.
- ATP is linked to P2RX2 group (P2RX2, P2RX3, P2RX4, P2RX5, P2RX6) (relation type not given).
- ATP is linked to ADORA1/ADORA3 (relation type not given).
- ADORA1/ADORA3 activates 121477898 [GNAS]/121477899 [GNAS].
- Adenosine is linked to ADORA2A/ADORA2B (relation type not given).
- ADORA2A/ADORA2B activates GNB5 group.
- Sodium cation/Calcium cation is linked to P2RX2 group (relation type not given).
- ACHE is linked to CHAT via Choline.
- CHAT is linked to SLC18A3 via Acetylcholine.
- Sodium cation/Calcium cation is linked to CHRNA3 group (relation type not given).
- POMC activates MC3R/MC4R.
- MC3R/MC4R activates 121477898 [GNAS]/121477899 [GNAS].
- ATP is linked to SLC17A9 (relation type not given).
- Dopamine is linked to DRD1, DRD5, DRD2/DRD3/DRD4 and SLC6A3 (relation type not given).
- DRD1 activates GNAQ.
- DRD2/DRD3/DRD4 activates GNB5 group.
- GNB5 group inhibits ADCY5.
- DRD5 activates GNAL/121477898 [GNAS]/121477899 [GNAS].
- GNAL/121477898 [GNAS]/121477899 [GNAS] activates ADCY5.
- ADCY5 is linked to PRKACB/PRKACA via 3',5'-Cyclic AMP.
- Dopamine is linked to SLC18A2/SLC18A1 (relation type not given).
- AGRP inhibits MC3R/MC4R.
- POMC activates OGFR group (OGFR, OGFRL1, OPRD1, OPRK1, OPRL1, OPRM1).
- OGFR group activates GNB5 group.
- PDYN activates OGFR group.
- TAC4/TAC1 activates TACR1.
- TACR1 activates GNA11/GNAQ.
- Serotonin is linked to HTR2A/HTR2C/HTR2B, HTR4/HTR6/HTR7, HTR1B group (HTR1B, HTR1F, HTR1E, HTR1D, HTR1A, HTR5A, 121482030 [HTR5]), HTR3A and SLC6A4 (relation type not given).
- HTR1B group activates GNB5 group.
- HTR4/HTR6/HTR7 activates 121477898 [GNAS]/121477899 [GNAS].
- HTR2A/HTR2C/HTR2B activates GNA11/GNAQ.
- TAC1 activates TACR2.
- TACR2 activates GNA11/GNAQ.
- TAC3 activates TACR3.
- TACR3 activates GNA11/GNAQ.
- Sodium cation is linked to HTR3A (relation type not given).
- Serotonin is linked to SLC18A2/SLC18A1 (relation type not given).

[Genes]
- CHAT (121485195): choline O-acetyltransferase [K00623; EC 2.3.1.6]
- ACHE (121486805): acetylcholinesterase [K01049; EC 3.1.1.7]
- PRKCA (121473288): protein kinase C alpha type isoform X1 [K02677; EC 2.7.11.13]
- CHRM1 (121472174): muscarinic acetylcholine receptor M1 [K04129]
- CHRM2 (121489309): muscarinic acetylcholine receptor M2 [K04130]
- CHRM3 (121486583): muscarinic acetylcholine receptor M3 isoform X1 [K04131]
- CHRM4 (121501518): muscarinic acetylcholine receptor M4 [K04132]
- CHRM5 (121478258): muscarinic acetylcholine receptor M5 [K04133]
- ADRA1A (121498085): adrenergic receptor alpha-1A [K04135]
- ADRA1B (121487856): adrenergic receptor alpha-1B [K04136]
- ADRA1D (121478376): adrenergic receptor alpha-1D [K04137]
- ADRA2A (121485554): adrenergic receptor alpha-2A [K04138]
- ADRA2B (121492199): adrenergic receptor alpha-2B [K04139]
- ADRA2C (121490069): adrenergic receptor alpha-2C [K04140]
- ADRB1 (121484304): beta-1 adrenergic receptor [K04141]
- ADRB2 (121486926): beta-2 adrenergic receptor isoform X1 [K04142]
- DRD1 (121486402): D(1A) dopamine receptor [K04144]
- DRD2 (121500301): D(2) dopamine receptor [K04145]
- DRD3 (121501338): dopamine receptor D3 [K04146]
- DRD4 (121472190): dopamine receptor D4 [K04147]
- HRH1 (121494224): histamine receptor H1 [K04149]
- HRH2 (121487968): histamine receptor H2 [K04150]
- HRH3 (121477765): histamine receptor H3 [K04151]
- HTR1B (121474286): 5-hydroxytryptamine receptor 1 [K04153]
- HTR1F (121479469): 5-hydroxytryptamine receptor 1 [K04153]
- HTR1E (121496613): 5-hydroxytryptamine receptor 1 [K04153]
- HTR1D (121497426): 5-hydroxytryptamine receptor 1 [K04153]
- HTR1A (121497929): 5-hydroxytryptamine receptor 1 [K04153]
- HTR2A (121476802): 5-hydroxytryptamine receptor 2 [K04157]
- HTR2C (121483307): 5-hydroxytryptamine receptor 2 [K04157]
- HTR2B (121497293): 5-hydroxytryptamine receptor 2 [K04157]
- HTR4 (121486107): 5-hydroxytryptamine receptor 4 [K04160]
- 121482030: 5-hydroxytryptamine receptor 5 [K04161]
- HTR5A (121489818): 5-hydroxytryptamine receptor 5 [K04161]
- HTR6 (121497536): 5-hydroxytryptamine receptor 6 [K04162]
- HTR7 (121485143): 5-hydroxytryptamine receptor 7 [K04163]
- MC3R (121477784): melanocortin 3 receptor [K04201]
- MC4R (121482150): melanocortin 4 receptor [K04202]
- OPRD1 (121497552): delta-type opioid receptor [K04213]
- OPRK1 (121498525): kappa-type opioid receptor [K04214]
- OPRM1 (121480925): mu-type opioid receptor [K04215]
- OPRL1 (121477712): nociceptin receptor [K04216]
- TACR1 (121492215): tachykinin receptor 1 [K04222]
- TACR2 (121486954): tachykinin receptor 2 [K04223]
- TACR3 (121493855): tachykinin receptor 3 [K04224]
- ADORA1 (121493554): adenosine receptor A1 [K04265]
- ADORA2A (121475373): adenosine receptor A2a isoform X1 [K04266]
- ADORA2B (121499505): adenosine receptor A2b isoform X1 [K04267]
- ADORA3 (121491581): adenosine receptor A3 [K04268]
- P2RY2 (121476378): P2Y purinoceptor 2 [K04269]
- P2RY1 (121479002): P2Y purinoceptor 1 [K04270]
- P2RY4 (121482537): P2Y purinoceptor 4 [K04271]
- P2RY6 (121476379): P2Y purinoceptor 6 [K04272]
- P2RY12 (121478765): P2Y purinoceptor 12 [K04298]
- P2RY14 (121478763): P2Y purinoceptor 14 [K04299]
- PRKACB (121486651): cAMP-dependent protein kinase catalytic subunit beta isoform X1 [K04345; EC 2.7.11.11]
- PRKACA (121495416): cAMP-dependent protein kinase catalytic subunit alpha [K04345; EC 2.7.11.11]
- GNG12 (121486284): guanine nucleotide-binding protein G(I)/G(S)/G(O) subunit gamma-12 [K04347]
- GNG14 (121495892): putative guanine nucleotide-binding protein G(I)/G(S)/G(O) subunit gamma-14 [K04347]
- GNAO1 (121496666): guanine nucleotide-binding protein G(o) subunit alpha isoform X1 [K04534]
- GNB1 (121499545): guanine nucleotide-binding protein G(I)/G(S)/G(T) subunit beta-1 [K04536]
- GNB2 (121486810): guanine nucleotide-binding protein G(I)/G(S)/G(T) subunit beta-2 [K04537]
- GNB4 (121477336): guanine nucleotide-binding protein subunit beta-4 [K04538]
- GNB5 (121485344): guanine nucleotide-binding protein subunit beta-5 [K04539]
- GNG3 (121501542): guanine nucleotide-binding protein G(I)/G(S)/G(O) subunit gamma-3 [K04540]
- GNG4 (121486114): guanine nucleotide-binding protein G(I)/G(S)/G(O) subunit gamma-4 [K04541]
- GNG5 (121488211): guanine nucleotide-binding protein G(I)/G(S)/G(O) subunit gamma-5 [K04542]
- 121495222: guanine nucleotide-binding protein G(I)/G(S)/G(O) subunit gamma-5-like [K04542]
- GNG7 (121495300): guanine nucleotide-binding protein G(I)/G(S)/G(O) subunit gamma-7 [K04543]
- GNG8 (121485331): guanine nucleotide-binding protein G(I)/G(S)/G(O) subunit gamma-8 [K04544]
- 121494658: LOW QUALITY PROTEIN: guanine nucleotide-binding protein G(I)/G(S)/G(O) subunit gamma-10-like [K04545]
- GNG10 (121494721): guanine nucleotide-binding protein G(I)/G(S)/G(O) subunit gamma-10 [K04545]
- GNG11 (121475018): guanine nucleotide-binding protein G(I)/G(S)/G(O) subunit gamma-11 [K04546]
- GNG13 (121488182): guanine nucleotide-binding protein G(I)/G(S)/G(O) subunit gamma-13 isoform X1 [K04547]
- GNGT1 (121475019): guanine nucleotide-binding protein G(T) subunit gamma-T1 [K04548]
- GNGT2 (121473395): guanine nucleotide-binding protein G(I)/G(S)/G(O) subunit gamma-T2 [K04549]
- GRM1 (121479810): metabotropic glutamate receptor 1 isoform X1 [K04603]
- GRM5 (121475906): metabotropic glutamate receptor 5 isoform X1 [K04604]
- GRM2 (121494381): metabotropic glutamate receptor 2 [K04605]
- GRM3 (121474465): metabotropic glutamate receptor 3 [K04606]
- GRM4 (121500494): metabotropic glutamate receptor 4 [K04607]
- GRM6 (121495535): metabotropic glutamate receptor 6 [K04608]
- GRM7 (121496207): metabotropic glutamate receptor 7 [K04609]
- GRM8 (121475145): metabotropic glutamate receptor 8 [K04610]
- GABBR1 (121478532): gamma-aminobutyric acid type B receptor subunit 1 [K04615]
- GABBR2 (121495547): gamma-aminobutyric acid type B receptor subunit 2 [K04615]
- GNAI1 (121471255): guanine nucleotide-binding protein G(i) subunit alpha-1 [K04630]
- GNAI3 (121487463): guanine nucleotide-binding protein G(i) subunit alpha-3 [K04630]
- GNAI2 (121495419): guanine nucleotide-binding protein G(i) subunit alpha-2 [K04630]
- 121477898: guanine nucleotide-binding protein G(s) subunit alpha isoform X1 [K04632]
- 121477899: neuroendocrine secretory protein 55 [K04632]
- GNAL (121489223): guanine nucleotide-binding protein G(olf) subunit alpha [K04633]
- GNAQ (121484745): guanine nucleotide-binding protein G(q) subunit alpha [K04634]
- GNA11 (121495327): guanine nucleotide-binding protein subunit alpha-11 [K04635]
- CHRNA3 (121478973): nicotinic acetylcholine receptor alpha-3 [K04805]
- CHRNA4 (121478122): nicotinic acetylcholine receptor alpha-4 [K04806]
- CHRNA6 (121488949): nicotinic acetylcholine receptor alpha-6 [K04808]
- CHRNA7 (121490130): neuronal acetylcholine receptor subunit alpha-7 isoform X1 [K04809]
- CHRNB2 (121471575): nicotinic acetylcholine receptor beta-2 [K04813]
- CHRNB4 (121478853): nicotinic acetylcholine receptor beta-4 [K04815]
- HTR3A (121500292): 5-hydroxytryptamine receptor 3A isoform X1 [K04819]
- SLC6A1 (121494959): sodium- and chloride-dependent GABA transporter 1 [K05034]
- SLC6A2 (121496529): solute carrier family 6 (neurotransmitter transporter, noradrenalin) member 2 [K05035]
- SLC6A3 (121477472): sodium-dependent dopamine transporter isoform X1 [K05036]
- SLC6A4 (121472529): solute carrier family 6 (neurotransmitter transporter, serotonin) member 4 [K05037]
- SLC6A5 (121476361): solute carrier family 6 (neurotransmitter transporter, glycine) member 5/9 [K05038]
- SLC6A9 (121481278): solute carrier family 6 (neurotransmitter transporter, glycine) member 5/9 [K05038]
- SLC6A11 (121494743): sodium- and chloride-dependent GABA transporter 3 [K05044]
- SLC6A12 (121480392): sodium- and chloride-dependent betaine transporter isoform X1 [K05045]
- SLC6A13 (121479756): sodium- and chloride-dependent GABA transporter 2 isoform X1 [K05046]
- GABRA2 (121472642): gamma-aminobutyric acid receptor subunit alpha-2 isoform X1 [K05175]
- GABRA4 (121472746): gamma-aminobutyric acid receptor subunit alpha-4 isoform X1 [K05175]
- GABRA3 (121483153): gamma-aminobutyric acid receptor subunit alpha-3 isoform X1 [K05175]
- GABRA1 (121486360): gamma-aminobutyric acid receptor subunit alpha-1 [K05175]
- GABRA6 (121487869): gamma-aminobutyric acid receptor subunit alpha-6 [K05175]
- GABRA5 (121489641): gamma-aminobutyric acid receptor subunit alpha-5 [K05175]
- GABRB1 (121474263): gamma-aminobutyric acid receptor subunit beta-1 [K05181]
- GABRB2 (121486108): gamma-aminobutyric acid receptor subunit beta-2 isoform X1 [K05181]
- GABRB3 (121488910): gamma-aminobutyric acid receptor subunit beta-3 isoform X1 [K05181]
- GABRD (121500295): gamma-aminobutyric acid receptor subunit delta isoform X1 [K05184]
- GABRE (121482299): gamma-aminobutyric acid receptor subunit epsilon [K05185]
- GABRG1 (121472638): gamma-aminobutyric acid receptor subunit gamma-1 [K05186]
- GABRG2 (121486157): gamma-aminobutyric acid receptor subunit gamma-2 isoform X1 [K05186]
- GABRP (121486116): gamma-aminobutyric acid receptor subunit pi isoform X1 [K05189]
- GABRR3 (121487244): LOW QUALITY PROTEIN: gamma-aminobutyric acid receptor subunit rho-3 [K05190]
- GABRR1 (121492066): gamma-aminobutyric acid receptor subunit rho-1 [K05190]
- GABRR2 (121495811): gamma-aminobutyric acid receptor subunit rho-2 [K05190]
- GABRQ (121483407): gamma-aminobutyric acid receptor subunit theta [K05192]
- GLRA1 (121486637): glycine receptor alpha-1 [K05193]
- GLRA3 (121497910): glycine receptor alpha-3 [K05195]
- GLRB (121481612): glycine receptor beta [K05196]
- GRIA1 (121488075): glutamate receptor 1 isoform X1 [K05197]
- GRIA2 (121480895): glutamate receptor 2 isoform X1 [K05198]
- GRIA3 (121482829): glutamate receptor 3 isoform X1 [K05199]
- GRIA4 (121499629): glutamate receptor 4 isoform X1 [K05200]
- GRIK1 (121479348): glutamate receptor, ionotropic kainate 1 [K05201]
- GRIK2 (121497490): glutamate receptor, ionotropic kainate 2 [K05202]
- GRIK3 (121480877): glutamate receptor, ionotropic kainate 3 [K05203]
- GRIK4 (121499270): glutamate receptor, ionotropic kainate 4 [K05204]
- GRIK5 (121484639): glutamate receptor, ionotropic kainate 5 [K05205]
- GRIN1 (121473250): glutamate receptor ionotropic, NMDA 1 isoform X1 [K05208]
- GRIN2A (121488229): glutamate receptor ionotropic, NMDA 2A [K05209]
- GRIN2B (121479649): glutamate receptor ionotropic, NMDA 2B [K05210]
- GRIN2C (121472747): glutamate receptor ionotropic, NMDA 2C isoform X1 [K05211]
- GRIN2D (121481281): glutamate receptor ionotropic, NMDA 2D [K05212]
- GRIN3A (121495448): glutamate receptor ionotropic, NMDA 3A isoform X1 [K05213]
- GRIN3B (121494970): glutamate receptor ionotropic, NMDA 3B isoform X1 [K05214]
- P2RX2 (121475344): P2X purinoceptor 2 [K05216]
- P2RX3 (121501308): P2X purinoceptor 3 [K05217]
- P2RX4 (121475811): P2X purinoceptor 4 [K05218]
- P2RX5 (121473782): P2X purinoceptor 5 [K05219]
- P2RX6 (121475862): P2X purinoceptor 6 [K05221]
- POMC (121491658): proopiomelanocortin [K05228]
- AGRP (121499273): agouti related protein [K05231]
- TAC1 (121474791): tachykinin 1 [K05239]
- TAC3 (121491381): tachykinin 3 [K05240]
- TAC4 (121473452): tachykinin 4 [K05241]
- SLC1A1 (121475853): solute carrier family 1 (neuronal/epithelial high affinity glutamate transporter), member 1 [K05612]
- SLC1A2 (121501571): solute carrier family 1 (glial high affinity glutamate transporter), member 2 [K05613]
- SLC1A3 (121486764): solute carrier family 1 (glial high affinity glutamate transporter), member 3 [K05614]
- SLC1A6 (121495454): solute carrier family 1 (high affinity glutamate/aspartate transporter), member 6 [K05617]
- SLC1A7 (121499531): solute carrier family 1 (glutamate transporter), member 7 [K05618]
- DRD5 (121489916): dopamine receptor D5 [K05840]
- PLCB3 (121472045): 1-phosphatidylinositol 4,5-bisphosphate phosphodiesterase beta-3 [K05858; EC 3.1.4.11]
- PLCB2 (121476506): 1-phosphatidylinositol 4,5-bisphosphate phosphodiesterase beta-2 isoform X1 [K05858; EC 3.1.4.11]
- PLCB1 (121477755): 1-phosphatidylinositol 4,5-bisphosphate phosphodiesterase beta-1 isoform X1 [K05858; EC 3.1.4.11]
- PLCB4 (121478236): 1-phosphatidylinositol 4,5-bisphosphate phosphodiesterase beta-4 isoform X1 [K05858; EC 3.1.4.11]
- GNB3 (121479877): guanine nucleotide-binding protein G(I)/G(S)/G(T) subunit beta-3 isoform X1 [K07825]
- GNG2 (121493701): guanine nucleotide-binding protein G(I)/G(S)/G(O) subunit gamma-2 [K07826]
- ADCY1 (121490100): adenylate cyclase type 1 [K08041; EC 4.6.1.1]
- 121492610: LOW QUALITY PROTEIN: adenylate cyclase type 1-like [K08041; EC 4.6.1.1]
- ADCY2 (121477531): adenylate cyclase type 2 [K08042; EC 4.6.1.1]
- ADCY3 (121491160): adenylate cyclase type 3 [K08043; EC 4.6.1.1]
- ADCY4 (121493259): adenylate cyclase type 4 isoform X1 [K08044; EC 4.6.1.1]
- ADCY5 (121501047): adenylate cyclase type 5 isoform X1 [K08045; EC 4.6.1.1]
- ADCY6 (121479760): adenylate cyclase type 6 isoform X1 [K08046; EC 4.6.1.1]
- ADCY7 (121497930): adenylate cyclase type 7 isoform X1 [K08047; EC 4.6.1.1]
- ADCY8 (121498514): adenylate cyclase type 8 isoform X1 [K08048; EC 4.6.1.1]
- ADCY9 (121486234): adenylate cyclase type 9 [K08049; EC 4.6.1.1]
- SLC18A2 (121484057): synaptic vesicular amine transporter isoform X1 [K08155]
- SLC18A1 (121497831): chromaffin granule amine transporter [K08155]
- 121495494: P2Y purinoceptor 11 [K08387]
- P2RY13 (121478766): P2Y purinoceptor 13 [K08388]
- SLC17A6 (121476360): vesicular glutamate transporter 2 [K12302]
- SLC17A7 (121480840): vesicular glutamate transporter 1 [K12302]
- SLC17A8 (121480932): vesicular glutamate transporter 3 [K12302]
- SLC17A9 (121478435): MFS transporter, ACS family, solute carrier family 17 (sodium-dependent inorganic phosphate cotransporter), member 9 [K12303]
- SLC5A7 (121490547): solute carrier family 5 (high affinity choline transporter), member 7 [K14387]
- SLC18A3 (121477015): MFS transporter, DHA1 family, solute carrier family 18 (vesicular acetylcholine transporter), member A3 [K14636]
- SLC32A1 (121477786): vesicular inhibitory amino acid transporter [K15015]
- PDYN (121478016): proenkephalin-B [K15840]
- PRKCB (121487652): protein kinase C beta type isoform X1 [K19662; EC 2.7.11.13]
- PRKCG (121480810): protein kinase C gamma type [K19663; EC 2.7.11.13]
- OGFR (121478367): opioid growth factor receptor [K27951]
- OGFRL1 (121489288): opioid growth factor receptor [K27951]
